RNA biosynthesis > organelle machinery > RNA polymerase activities > plastid-encoded RNA polymerase (PEP) complex > regulatory co-factor components > component TAC9
Setaria viridis, MapMan bin assignment (PLAZA 5.0)

Identifier: 15.6.1.2.3.3
Parent bin: RNA biosynthesis > organelle machinery > RNA polymerase activities > plastid-encoded RNA polymerase (PEP) complex > regulatory co-factor components

Genes assigned to this bin (1):
- LOC117854494 (protein OSB4, chloroplastic)
